Chlorophyll biosynthesis in Chlorella sorokiniana

Class: Porphyrin-containing compound metabolism. Proteins placed by automatic annotation (unreviewed entries).

Member: protochlorophyllide reductase (EC 1.3.1.33). Genes: C2E21_8776 (A0A2P6TDJ1)
  chlorophyllide a + NADP(+) = protochlorophyllide a + NADPH + H(+) [RHEA:11132]
Member: magnesium chelatase (EC 6.6.1.1). Genes: bchI (csorokcp_00088, W8SUF6), C2E21_6532 (A0A2P6TK99), C2E21_3430 (A0A2P6TVE5), C2E21_2421 (A0A2P6TYB8)
  protoporphyrin IX + Mg(2+) + ATP + H2O = Mg-protoporphyrin IX + ADP + phosphate + 3 H(+) [RHEA:13961]
Member: magnesium-protoporphyrin IX monomethyl ester (oxidative) cyclase (EC 1.14.13.81). Genes: C2E21_6485 (A0A2P6TLL2)
  Mg-protoporphyrin IX 13-monomethyl ester + 3 NADPH + 3 O2 + 2 H(+) = 3,8-divinyl protochlorophyllide a + 3 NADP(+) + 5 H2O [RHEA:33235]
